Thiamine diphosphate biosynthesis in Caloramator fervidus

Class: Cofactor biosynthesis. Proteins placed by automatic annotation (unreviewed entries).

Sub-pathway: thiamine phosphate from 4-amino-2-methyl-5-diphosphomethylpyrimidine and 4-methyl-5-(2-phosphoethyl)-thiazole
Step 1 of 1: thiamine phosphate synthase (EC 2.5.1.3). Genes: thiE (SAMN05660865_00179, A0A1H5RRC4)
  2-[(2R,5Z)-2-carboxy-4-methylthiazol-5(2H)-ylidene]ethyl phosphate + 4-amino-2-methyl-5-(diphosphooxymethyl)pyrimidine + 2 H(+) = thiamine phosphate + CO2 + diphosphate [RHEA:47844]
  4-methyl-5-(2-phosphooxyethyl)-thiazole + 4-amino-2-methyl-5-(diphosphooxymethyl)pyrimidine + H(+) = thiamine phosphate + diphosphate [RHEA:22328]
  2-(2-carboxy-4-methylthiazol-5-yl)ethyl phosphate + 4-amino-2-methyl-5-(diphosphooxymethyl)pyrimidine + 2 H(+) = thiamine phosphate + CO2 + diphosphate [RHEA:47848]

Not placed at a step:
Member: tRNA uracil 4-sulfurtransferase (EC 2.8.1.4). Genes: thiI (SAMN05660865_00156, A0A1H5RPU3)
  [ThiI sulfur-carrier protein]-S-sulfanyl-L-cysteine + a uridine in tRNA + 2 reduced [2Fe-2S]-[ferredoxin] + ATP + H(+) = [ThiI sulfur-carrier protein]-L-cysteine + a 4-thiouridine in tRNA + 2 oxidized [2Fe-2S]-[ferredoxin] + AMP + diphosphate [RHEA:24176]
  [ThiS sulfur-carrier protein]-C-terminal Gly-Gly-AMP + S-sulfanyl-L-cysteinyl-[cysteine desulfurase] + AH2 = [ThiS sulfur-carrier protein]-C-terminal-Gly-aminoethanethioate + L-cysteinyl-[cysteine desulfurase] + A + AMP + 2 H(+) [RHEA:43340]
Member: thiazole synthase (EC 2.8.1.10). Genes: thiG (SAMN05660865_00176, A0A1H5RR56)
  [ThiS sulfur-carrier protein]-C-terminal-Gly-aminoethanethioate + 2-iminoacetate + 1-deoxy-D-xylulose 5-phosphate = [ThiS sulfur-carrier protein]-C-terminal Gly-Gly + 2-[(2R,5Z)-2-carboxy-4-methylthiazol-5(2H)-ylidene]ethyl phosphate + 2 H2O + H(+) [RHEA:26297]
